L-histidine biosynthesis in Roseovarius faecimaris

Class: Amino-acid biosynthesis. Proteins placed by automatic annotation (unreviewed entries).

Sub-pathway: L-histidine from 5-phospho-alpha-D-ribose 1-diphosphate
Step 1 of 9: ATP phosphoribosyltransferase (EC 2.4.2.17). Genes: EI983_16140 (A0A6I6IU35)
  1-(5-phospho-beta-D-ribosyl)-ATP + diphosphate = 5-phospho-alpha-D-ribose 1-diphosphate + ATP [RHEA:18473]
Step 2 of 9: phosphoribosyl-ATP diphosphatase (EC 3.6.1.31). Genes: hisE (EI983_12060, A0A6I6IQJ4)
  1-(5-phospho-beta-D-ribosyl)-ATP + H2O = 1-(5-phospho-beta-D-ribosyl)-5'-AMP + diphosphate + H(+) [RHEA:22828]
Step 3 of 9: phosphoribosyl-AMP cyclohydrolase (EC 3.5.4.19); phosphoribosyl-ATP diphosphatase (EC 3.6.1.31). Genes: hisI (EI983_07725, A0A6I6IPG1)
  1-(5-phospho-beta-D-ribosyl)-5'-AMP + H2O = 1-(5-phospho-beta-D-ribosyl)-5-[(5-phospho-beta-D-ribosylamino)methylideneamino]imidazole-4-carboxamide [RHEA:20049]
  1-(5-phospho-beta-D-ribosyl)-ATP + H2O = 1-(5-phospho-beta-D-ribosyl)-5'-AMP + diphosphate + H(+) [RHEA:22828]
Step 4 of 9: 1-(5-phosphoribosyl)-5-[(5-phosphoribosylamino)methylideneamino]imidazole-4-carboxamide isomerase (EC 5.3.1.16). Genes: hisA (EI983_10120, A0A6I6IRU7), hisA (EI983_12040, A0A6I6IT41)
  1-(5-phospho-beta-D-ribosyl)-5-[(5-phospho-beta-D-ribosylamino)methylideneamino]imidazole-4-carboxamide = 5-[(5-phospho-1-deoxy-D-ribulos-1-ylimino)methylamino]-1-(5-phospho-beta-D-ribosyl)imidazole-4-carboxamide [RHEA:15469]
Step 5 of 9: imidazole glycerol-phosphate synthase (EC 4.3.2.10). Genes: hisF (EI983_12055, A0A6I6IS62)
  5-[(5-phospho-1-deoxy-D-ribulos-1-ylimino)methylamino]-1-(5-phospho-beta-D-ribosyl)imidazole-4-carboxamide + L-glutamine = D-erythro-1-(imidazol-4-yl)glycerol 3-phosphate + 5-amino-1-(5-phospho-beta-D-ribosyl)imidazole-4-carboxamide + L-glutamate + H(+) [RHEA:24793]
Step 5 of 9: imidazole glycerol-phosphate synthase (EC 4.3.2.10); glutaminase (EC 3.5.1.2). Genes: hisH (EI983_12025, A0A6I6J2G6)
  5-[(5-phospho-1-deoxy-D-ribulos-1-ylimino)methylamino]-1-(5-phospho-beta-D-ribosyl)imidazole-4-carboxamide + L-glutamine = D-erythro-1-(imidazol-4-yl)glycerol 3-phosphate + 5-amino-1-(5-phospho-beta-D-ribosyl)imidazole-4-carboxamide + L-glutamate + H(+) [RHEA:24793]
  L-glutamine + H2O = L-glutamate + NH4(+) [RHEA:15889]
Step 6 of 9: imidazoleglycerol-phosphate dehydratase (EC 4.2.1.19). Genes: hisB (EI983_12020, A0A6I6ITY8)
  D-erythro-1-(imidazol-4-yl)glycerol 3-phosphate = 3-(imidazol-4-yl)-2-oxopropyl phosphate + H2O [RHEA:11040]
Step 7 of 9: histidinol-phosphate transaminase (EC 2.6.1.9). Genes: hisC (EI983_03395, A0A6I6INI0)
  L-histidinol phosphate + 2-oxoglutarate = 3-(imidazol-4-yl)-2-oxopropyl phosphate + L-glutamate [RHEA:23744]
Step 9 of 9: histidinol dehydrogenase (EC 1.1.1.23). Genes: hisD (EI983_03360, A0A6I6IPI4)
  L-histidinol + 2 NAD(+) + H2O = L-histidine + 2 NADH + 3 H(+) [RHEA:20641]
